A KEGG organism pathway
Organism: Pseudoalteromonas piratica (Prokaryotes > Bacteria > other Gammaproteobacteria > Pseudoalteromonas)
The steps and any description are KEGG's general ones. This genome's genes are matched to them by orthology.

Genes
  OM33_08855: peptidase M15 [K08641; EC 3.4.13.22]
  OM33_04895: D-alanine--D-alanine ligase [K01921; EC 6.3.2.4]
  alr (OM33_00455): alanine racemase [K01775; EC 5.1.1.1]
  murF (OM33_04865): UDP-N-acetylmuramoyl-tripeptide--D-alanyl-D-alanine ligase [K01929; EC 6.3.2.10]
  OM33_04870: phospho-N-acetylmuramoyl-pentapeptide-transferase [K01000; EC 2.7.8.13]
  murG (OM33_04885): UDP-diphospho-muramoylpentapeptide beta-N-acetylglucosaminyltransferase [K02563; EC 2.4.1.227]

This pathway is Vancomycin resistance - Pseudoalteromonas piratica.
KEGG pathway pseo01502
Class: Human Diseases > Drug resistance: antimicrobial

Vancomycin (VCM) is a glycopeptide antibiotic agent that inhibits the synthesis of peptidolgycan in the production of bacterial cell walls. It is active in most Gram-positive bacteria and acts by binding to the D-Ala-D-Ala C-terminus of pentapeptide, thus blocking the addition of subunits to the peptidoglycan backbone. The resistance to VCM was first described among enterococci in the late 1980s in Europe. Subsequently, vancomycin-resistant enteococci (VRE) have been observed in many countries. The genes encoding resistance are carried on plasmids that can tranfer themselves from cell to cell and on tranponsons that can jump from plamids to the chromosome. Up to now, at least six resistance operon types are characterized, namely VanA, VanB, VanC, VanD, VanE and VanG. The VanA and VanB operons are detected on plasmids or in the chromosome, whereas the rest are found in the chromosome. In addition, Streptomyces, which is non-pathogenic, non-glycopeptide-producing actinomycete, also shows high-level resistance to VCM. In Streptomyces, novel genes (vanK and vanJ) are characterized with no counterparts found in the resistance clusters of pathogenic bacteria. The expression of vancomycin resistance pathway is induced by the VanS-VanR two component system, and D-Ala-D-Lac or D-Ala-D-Ser dipsipeptides are formed in place of D-Ala-D-Ala dipeptide. Thus, VCM cannot bind to pentadepsipeptide[D-Lac] or pentadepsipeptide[D-Ser]. The D-Ala-D-Lac variation shows high levels of resistance to VCM, especially in VanA type, wheras the D-Ala-D-Ser variation shows low levels of resistance. The modified pepidoglycan can interact with cross-linking enzymes (PBPs), thus cell wall is successfully formed.
